Cholesterol metabolism in Bucorvus abyssinicus

Class: Steroid metabolism. Proteins placed by automatic annotation (unreviewed entries).

Member: galactosylceramidase (EC 3.2.1.46); glucosylceramidase (EC 3.2.1.45). Genes: Gba_0 (BUCABY_R08185, A0A7K4YX75)
  cholesteryl 3-beta-D-glucoside + H2O = cholesterol + D-glucose [RHEA:11956]
  a beta-D-glucosyl-(1<->1')-N-acylsphing-4-enine + cholesterol = cholesteryl 3-beta-D-glucoside + an N-acylsphing-4-enine [RHEA:58264]
  beta-D-glucosyl-N-(9Z-octadecenoyl)-sphing-4E-enine + cholesterol = N-(9Z-octadecenoyl)-sphing-4-enine + cholesteryl 3-beta-D-glucoside [RHEA:58324]
  a beta-D-galactosyl-(1<->1')-N-acylsphing-4-enine + H2O = D-galactose + an N-acylsphing-4-enine [RHEA:14297]
  a beta-D-glucosyl-(1<->1')-N-acylsphing-4-enine + H2O = an N-acylsphing-4-enine + D-glucose [RHEA:13269]
  a beta-D-galactosyl-(1<->1')-N-acylsphing-4-enine + cholesterol = cholesteryl 3-beta-D-galactoside + an N-acylsphing-4-enine [RHEA:70235]
  1-(beta-D-galactosyl)-N-dodecanoylsphing-4-enine + cholesterol = cholesteryl 3-beta-D-galactoside + N-dodecanoylsphing-4-enine [RHEA:70255]
  beta-D-glucosyl-(1<->1)-N-octadecanoylsphing-4-enine + cholesterol = cholesteryl 3-beta-D-glucoside + N-octadecanoylsphing-4-enine [RHEA:70311]
  beta-D-xylosyl-(1<->1')-N-(9Z-octadecenoyl)-sphing-4-enine + cholesterol = cholesteryl 3-beta-D-xyloside + N-(9Z-octadecenoyl)-sphing-4-enine [RHEA:70251]
  beta-D-glucosyl-N-dodecanoylsphing-4-enine + cholesterol = N-dodecanoylsphing-4-enine + cholesteryl 3-beta-D-glucoside [RHEA:70307]
  beta-D-glucosyl-N-octanoylsphing-4E-enine + cholesterol = N-octanoylsphing-4-enine + cholesteryl 3-beta-D-glucoside [RHEA:70303]
  beta-D-glucosyl-(1<->1')-N-(15Z-tetracosenoyl)-sphing-4-enine + cholesterol = N-(15Z-tetracosenoyl)-sphing-4-enine + cholesteryl 3-beta-D-glucoside [RHEA:70315]
  a beta-D-xylosyl-(1<->1')-N-acylsphing-4-enine + cholesterol = cholesteryl 3-beta-D-xyloside + an N-acylsphing-4-enine [RHEA:70239]
Member: glucosylceramidase (EC 3.2.1.45); galactosylceramidase (EC 3.2.1.46). Genes: Gba_1 (BUCABY_R08189, A0A7K4YX60)
  a beta-D-glucosyl-(1<->1')-N-acylsphing-4-enine + H2O = an N-acylsphing-4-enine + D-glucose [RHEA:13269]
  1-(beta-D-galactosyl)-N-dodecanoylsphing-4-enine + cholesterol = cholesteryl 3-beta-D-galactoside + N-dodecanoylsphing-4-enine [RHEA:70255]
  beta-D-glucosyl-N-(9Z-octadecenoyl)-sphing-4E-enine + cholesterol = N-(9Z-octadecenoyl)-sphing-4-enine + cholesteryl 3-beta-D-glucoside [RHEA:58324]
  a beta-D-galactosyl-(1<->1')-N-acylsphing-4-enine + cholesterol = cholesteryl 3-beta-D-galactoside + an N-acylsphing-4-enine [RHEA:70235]
  cholesteryl 3-beta-D-glucoside + H2O = cholesterol + D-glucose [RHEA:11956]
  a beta-D-glucosyl-(1<->1')-N-acylsphing-4-enine + cholesterol = cholesteryl 3-beta-D-glucoside + an N-acylsphing-4-enine [RHEA:58264]
  a beta-D-galactosyl-(1<->1')-N-acylsphing-4-enine + H2O = D-galactose + an N-acylsphing-4-enine [RHEA:14297]
  beta-D-glucosyl-(1<->1)-N-octadecanoylsphing-4-enine + cholesterol = cholesteryl 3-beta-D-glucoside + N-octadecanoylsphing-4-enine [RHEA:70311]
  a beta-D-xylosyl-(1<->1')-N-acylsphing-4-enine + cholesterol = cholesteryl 3-beta-D-xyloside + an N-acylsphing-4-enine [RHEA:70239]
  beta-D-xylosyl-(1<->1')-N-(9Z-octadecenoyl)-sphing-4-enine + cholesterol = cholesteryl 3-beta-D-xyloside + N-(9Z-octadecenoyl)-sphing-4-enine [RHEA:70251]
  beta-D-glucosyl-N-dodecanoylsphing-4-enine + cholesterol = N-dodecanoylsphing-4-enine + cholesteryl 3-beta-D-glucoside [RHEA:70307]
  beta-D-glucosyl-N-octanoylsphing-4E-enine + cholesterol = N-octanoylsphing-4-enine + cholesteryl 3-beta-D-glucoside [RHEA:70303]
  beta-D-glucosyl-(1<->1')-N-(15Z-tetracosenoyl)-sphing-4-enine + cholesterol = N-(15Z-tetracosenoyl)-sphing-4-enine + cholesteryl 3-beta-D-glucoside [RHEA:70315]
Member: adrenodoxin-NADP(+) reductase (EC 1.18.1.6). Genes: Fdxr (BUCABY_R00132, A0A7K4Z4L0)
  2 reduced [adrenodoxin] + NADP(+) + H(+) = 2 oxidized [adrenodoxin] + NADPH [RHEA:42312]
Member: galactosylceramidase (EC 3.2.1.46); glucosylceramidase (EC 3.2.1.45). Genes: Gba_2 (BUCABY_R08190, A0A7K4YX93)
  a beta-D-glucosyl-(1<->1')-N-acylsphing-4-enine + cholesterol = cholesteryl 3-beta-D-glucoside + an N-acylsphing-4-enine [RHEA:58264]
  a beta-D-galactosyl-(1<->1')-N-acylsphing-4-enine + H2O = D-galactose + an N-acylsphing-4-enine [RHEA:14297]
  cholesteryl 3-beta-D-glucoside + H2O = cholesterol + D-glucose [RHEA:11956]
  beta-D-glucosyl-N-(9Z-octadecenoyl)-sphing-4E-enine + cholesterol = N-(9Z-octadecenoyl)-sphing-4-enine + cholesteryl 3-beta-D-glucoside [RHEA:58324]
  a beta-D-glucosyl-(1<->1')-N-acylsphing-4-enine + H2O = an N-acylsphing-4-enine + D-glucose [RHEA:13269]
  1-(beta-D-galactosyl)-N-dodecanoylsphing-4-enine + cholesterol = cholesteryl 3-beta-D-galactoside + N-dodecanoylsphing-4-enine [RHEA:70255]
  a beta-D-galactosyl-(1<->1')-N-acylsphing-4-enine + cholesterol = cholesteryl 3-beta-D-galactoside + an N-acylsphing-4-enine [RHEA:70235]
  a beta-D-xylosyl-(1<->1')-N-acylsphing-4-enine + cholesterol = cholesteryl 3-beta-D-xyloside + an N-acylsphing-4-enine [RHEA:70239]
  beta-D-glucosyl-N-dodecanoylsphing-4-enine + cholesterol = N-dodecanoylsphing-4-enine + cholesteryl 3-beta-D-glucoside [RHEA:70307]
  beta-D-glucosyl-(1<->1)-N-octadecanoylsphing-4-enine + cholesterol = cholesteryl 3-beta-D-glucoside + N-octadecanoylsphing-4-enine [RHEA:70311]
  beta-D-xylosyl-(1<->1')-N-(9Z-octadecenoyl)-sphing-4-enine + cholesterol = cholesteryl 3-beta-D-xyloside + N-(9Z-octadecenoyl)-sphing-4-enine [RHEA:70251]
  beta-D-glucosyl-N-octanoylsphing-4E-enine + cholesterol = N-octanoylsphing-4-enine + cholesteryl 3-beta-D-glucoside [RHEA:70303]
  beta-D-glucosyl-(1<->1')-N-(15Z-tetracosenoyl)-sphing-4-enine + cholesterol = N-(15Z-tetracosenoyl)-sphing-4-enine + cholesteryl 3-beta-D-glucoside [RHEA:70315]
Member: galactosylceramidase (EC 3.2.1.46); glucosylceramidase (EC 3.2.1.45). Genes: Gba_3 (BUCABY_R08191, A0A7K4YXX2)
  1-(beta-D-galactosyl)-N-dodecanoylsphing-4-enine + cholesterol = cholesteryl 3-beta-D-galactoside + N-dodecanoylsphing-4-enine [RHEA:70255]
  cholesteryl 3-beta-D-glucoside + H2O = cholesterol + D-glucose [RHEA:11956]
  a beta-D-galactosyl-(1<->1')-N-acylsphing-4-enine + H2O = D-galactose + an N-acylsphing-4-enine [RHEA:14297]
  a beta-D-glucosyl-(1<->1')-N-acylsphing-4-enine + H2O = an N-acylsphing-4-enine + D-glucose [RHEA:13269]
  a beta-D-glucosyl-(1<->1')-N-acylsphing-4-enine + cholesterol = cholesteryl 3-beta-D-glucoside + an N-acylsphing-4-enine [RHEA:58264]
  beta-D-glucosyl-N-(9Z-octadecenoyl)-sphing-4E-enine + cholesterol = N-(9Z-octadecenoyl)-sphing-4-enine + cholesteryl 3-beta-D-glucoside [RHEA:58324]
  a beta-D-galactosyl-(1<->1')-N-acylsphing-4-enine + cholesterol = cholesteryl 3-beta-D-galactoside + an N-acylsphing-4-enine [RHEA:70235]
  beta-D-xylosyl-(1<->1')-N-(9Z-octadecenoyl)-sphing-4-enine + cholesterol = cholesteryl 3-beta-D-xyloside + N-(9Z-octadecenoyl)-sphing-4-enine [RHEA:70251]
  beta-D-glucosyl-N-dodecanoylsphing-4-enine + cholesterol = N-dodecanoylsphing-4-enine + cholesteryl 3-beta-D-glucoside [RHEA:70307]
  a beta-D-xylosyl-(1<->1')-N-acylsphing-4-enine + cholesterol = cholesteryl 3-beta-D-xyloside + an N-acylsphing-4-enine [RHEA:70239]
  beta-D-glucosyl-(1<->1)-N-octadecanoylsphing-4-enine + cholesterol = cholesteryl 3-beta-D-glucoside + N-octadecanoylsphing-4-enine [RHEA:70311]
  beta-D-glucosyl-N-octanoylsphing-4E-enine + cholesterol = N-octanoylsphing-4-enine + cholesteryl 3-beta-D-glucoside [RHEA:70303]
  beta-D-glucosyl-(1<->1')-N-(15Z-tetracosenoyl)-sphing-4-enine + cholesterol = N-(15Z-tetracosenoyl)-sphing-4-enine + cholesteryl 3-beta-D-glucoside [RHEA:70315]
Other members. Genes: Star_0 (BUCABY_R08129, A0A7K4YG10), Star_1 (BUCABY_R04833, A0A7K4YJC8)
